Pathway: Carbon fixation pathways in prokaryotes - Mycolicibacterium vaccae
KEGG pathway mvq00720
Organism: Mycolicibacterium vaccae (Prokaryotes > Bacteria > Actinomycetota > Mycolicibacterium)
Derived from the reference map by orthology, which does not show that the pathway is active here.
Class: Metabolism > Energy metabolism

## Phosphate acetyltransferase-acetate kinase pathway, acetyl-CoA => acetate (module M00579, complete in this genome)
Step 1: Acetyl-CoA <=> Acetyl phosphate. Acetyl-CoA + Orthophosphate <=> CoA + Acetyl phosphate (R00230, EC 2.3.1.8). Catalysed by phosphate acetyltransferase: MYVA_0542.
Step 2: Acetyl phosphate <=> Acetate. ATP + Acetate <=> ADP + Acetyl phosphate (R00315, EC 2.7.2.1). Catalysed by acetate kinase: MYVA_0543.

## Reductive citrate cycle (Arnon-Buchanan cycle) (module M00173, partly present)
Step 1: Acetyl-CoA => Pyruvate. 2 Reduced ferredoxin + Acetyl-CoA + CO2 + 2 H+ <=> 2 Oxidized ferredoxin + Pyruvate + CoA (R01196, EC 1.2.7.11). Catalysed by 2-oxoglutarate/2-oxoacid ferredoxin oxidoreductase subunit alpha: MYVA_3794; 2-oxoglutarate/2-oxoacid ferredoxin oxidoreductase subunit beta: MYVA_3793.
Step 2: Pyruvate => Phosphoenolpyruvate. ATP + Pyruvate + H2O <=> AMP + Phosphoenolpyruvate + Orthophosphate (R00199, EC 2.7.9.2). Catalysed by pyruvate, water dikinase: ppsA2 (MYVA_1185).
Step 3: Phosphoenolpyruvate => Oxaloacetate. Orthophosphate + Oxaloacetate <=> H2O + Phosphoenolpyruvate + CO2 (R00345, EC 4.1.1.31). Catalysed by phosphoenolpyruvate carboxylase: MYVA_2612.
Alternative to steps 2-3: Pyruvate => Oxaloacetate. ATP + Pyruvate + HCO3- <=> ADP + Orthophosphate + Oxaloacetate (R00344, EC 6.4.1.1). Catalysed by pyruvate carboxylase: MYVA_2049, pyc (MYVA_4204).
Step 4: Oxaloacetate => (S)-Malate. (S)-Malate + NAD+ <=> Oxaloacetate + NADH + H+ (R00342, EC 1.1.1.37). Catalysed by malate dehydrogenase: mdh (MYVA_3008).
Step 5: (S)-Malate <=> Fumarate. (S)-Malate <=> Fumarate + H2O (R01082, EC 4.2.1.2). Catalysed by fumarate hydratase, class II: fumC (MYVA_4477).
Step 6: Fumarate <=> Succinate. Quinone + Succinate <=> Hydroquinone + Fumarate (R02164, EC 1.3.5.1). Catalysed by succinate dehydrogenase flavoprotein subunit: sdhA1 (MYVA_0285), sdhA3 (MYVA_2734), sdhA2 (MYVA_1344); succinate dehydrogenase iron-sulfur subunit: MYVA_0284, sdhB2 (MYVA_2735), sdhB1 (MYVA_1343); succinate dehydrogenase cytochrome b subunit: sdhC (MYVA_2733), MYVA_1346; succinate dehydrogenase membrane anchor subunit: MYVA_1345.
Step 7: Succinate => Succinyl-CoA. ATP + Succinate + CoA <=> ADP + Orthophosphate + Succinyl-CoA (R00405, EC 6.2.1.5). Catalysed by succinyl-CoA synthetase alpha subunit: sucD (MYVA_4700); succinyl-CoA synthetase beta subunit: sucC (MYVA_4701).
Step 8: Succinyl-CoA => 2-Oxoglutarate. 2 Reduced ferredoxin + Succinyl-CoA + CO2 + 2 H+ <=> 2 Oxidized ferredoxin + 2-Oxoglutarate + CoA (R01197, EC 1.2.7.11, 1.2.7.3). Catalysed by 2-oxoglutarate/2-oxoacid ferredoxin oxidoreductase subunit alpha: MYVA_3794; 2-oxoglutarate/2-oxoacid ferredoxin oxidoreductase subunit beta: MYVA_3793.
Step 9: 2-Oxoglutarate => Isocitrate. Isocitrate + NADP+ <=> 2-Oxoglutarate + CO2 + NADPH + H+ (R00267, EC 1.1.1.42). Catalysed by isocitrate dehydrogenase: MYVA_2876.
Step 10: Isocitrate => cis-Aconitate. Isocitrate <=> cis-Aconitate + H2O (R01900, EC 4.2.1.3). Catalysed by aconitate hydratase: acnA (MYVA_2642).
Step 11: cis-Aconitate => Citrate. Citrate <=> cis-Aconitate + H2O (R01325, EC 4.2.1.3). Catalysed by aconitate hydratase: acnA.
Step 12: Citrate => (3S)-Citryl-CoA. Reaction R01322. No gene is listed for this step.
Step 13: (3S)-Citryl-CoA => Oxaloacetate + Acetyl-CoA. Reaction R00354. No gene is listed for this step.

## Further reactions
Acetyl-CoA => Malonyl-CoA. ATP + Acetyl-CoA + HCO3- <=> ADP + Orthophosphate + Malonyl-CoA (R00742, EC 6.4.1.2). Catalysed by acetyl-CoA carboxylase biotin carboxyl carrier protein: MYVA_1522.
(S)-Methylmalonyl-CoA => (R)-Methylmalonyl-CoA. (R)-Methylmalonyl-CoA <=> (S)-Methylmalonyl-CoA (R02765, EC 5.1.99.1). Catalysed by methylmalonyl-CoA/ethylmalonyl-CoA epimerase: MYVA_4121.
(R)-Methylmalonyl-CoA <=> Succinyl-CoA (R00833, EC 5.4.99.2). Catalysed by methylmalonyl-CoA mutase: mutA (MYVA_2659), mutB (MYVA_2660); methylmalonyl-CoA mutase, N-terminal domain: MYVA_4063; methylmalonyl-CoA mutase, C-terminal domain: MYVA_4062.
2-Methylfumaryl-CoA <=> 3-Methylfumaryl-CoA (R09283, EC 5.4.1.3). Catalysed by 2-methylfumaryl-CoA isomerase: MYVA_2097.
3-Methylfumaryl-CoA => (3S)-Citramalyl-CoA. 3-Methylfumaryl-CoA + H2O <=> (3S)-Citramalyl-CoA (R09282, EC 4.2.1.153). Catalysed by 3-methylfumaryl-CoA hydratase: MYVA_0215.
Acetoacetyl-CoA => Acetyl-CoA. 2 Acetyl-CoA <=> CoA + Acetoacetyl-CoA (R00238, EC 2.3.1.9). Catalysed by acetyl-CoA C-acetyltransferase: MYVA_0265, MYVA_3006, ltp1 (MYVA_3947), MYVA_1875, MYVA_5169, fadA6_1 (MYVA_5186), MYVA_4895, MYVA_4120, MYVA_5108, MYVA_4983, pcaF (MYVA_5341), MYVA_4505, MYVA_4758, MYVA_4697.
10-Formyltetrahydrofolate => 5,10-Methenyltetrahydrofolate. 5,10-Methenyltetrahydrofolate + H2O <=> 10-Formyltetrahydrofolate + H+ (R01655, EC 3.5.4.9). Catalysed by methylenetetrahydrofolate dehydrogenase (NADP+) / methenyltetrahydrofolate cyclohydrolase: MYVA_1298.
5,10-Methenyltetrahydrofolate => 5,10-Methylenetetrahydrofolate. 5,10-Methylenetetrahydrofolate + NADP+ <=> 5,10-Methenyltetrahydrofolate + NADPH (R01220, EC 1.5.1.5). Catalysed by methylenetetrahydrofolate dehydrogenase (NADP+) / methenyltetrahydrofolate cyclohydrolase: MYVA_1298.
Acetate => Acetyl-CoA. ATP + Acetate + CoA <=> AMP + Diphosphate + Acetyl-CoA (R00235, EC 6.2.1.1). Catalysed by acetyl-CoA synthetase: MYVA_1317, MYVA_5920, MYVA_5302.

## Modules complete in this genome
Phosphate acetyltransferase-acetate kinase pathway, acetyl-CoA => acetate (M00579)
